FoF1-type ATP synthase in Gluconacetobacter diazotrophicus PA1 5 ATCC 49037

Genome GCF_000021325.1 (Alphaproteobacteria); 9 of 12 orthologous groups present.

- AtpA, FoF1-type ATP synthase, alpha subunit (COG0056; EC 7.1.2.2): GDIA_RS06550 (WP_012553707.1, 512 aa)
  ATP + H2O + 4 H(+)(in) = ADP + phosphate + 5 H(+)(out)
- AtpD, FoF1-type ATP synthase, beta subunit (COG0055; EC 7.1.2.2): GDIA_RS06540 (WP_012223291.1, 493 aa)
  ATP + H2O + 4 H(+)(in) = ADP + phosphate + 5 H(+)(out)
- AtpG, FoF1-type ATP synthase, gamma subunit (COG0224; EC 7.1.2.2): GDIA_RS06545 (WP_012223289.1, 293 aa)
  ATP + H2O + 4 H(+)(in) = ADP + phosphate + 5 H(+)(out)
- AtpH, FoF1-type ATP synthase, delta subunit (COG0712; EC 7.1.2.2): GDIA_RS06555 (WP_012223285.1, 198 aa)
  ATP + H2O + 4 H(+)(in) = ADP + phosphate + 5 H(+)(out)
- AtpC, FoF1-type ATP synthase, epsilon subunit (COG0355; EC 7.1.2.2): GDIA_RS06535 (WP_012553706.1, 140 aa)
  ATP + H2O + 4 H(+)(in) = ADP + phosphate + 5 H(+)(out)
- AtpB, FoF1-type ATP synthase, membrane subunit a (COG0356; EC 7.1.2.2): GDIA_RS09535 (WP_012224284.1, 249 aa)
  ATP + H2O + 4 H(+)(in) = ADP + phosphate + 5 H(+)(out)
- AtpF, FoF1-type ATP synthase, membrane subunit b or b' (COG0711; EC 7.1.2.2): GDIA_RS09520 (WP_012224279.1, 164 aa), GDIA_RS09525 (WP_012224281.1, 203 aa)
  ATP + H2O + 4 H(+)(in) = ADP + phosphate + 5 H(+)(out)
- AtpE, FoF1-type ATP synthase, membrane subunit c/Archaeal/vacuolar-type H+-ATPase, subunit K (COG0636; EC 7.1.2.2): GDIA_RS09530 (WP_012224283.1, 74 aa)
  ATP + H2O + 4 H(+)(in) = ADP + phosphate + 5 H(+)(out)
- AtpZ, FoF1-type ATP synthase AtpZ/Atp1/AtpQ subunit, putative Ca2+/Mg2+ transporter (COG5336; EC 7.1.2.2): GDIA_RS09540 (WP_012224286.1, 108 aa)
  ATP + H2O + 4 H(+)(in) = ADP + phosphate + 5 H(+)(out)
Not found in this genome: AtpI (COG3312), Atp1 (COG5756), AtpR (COG5757)
